Gut microbiome atlas model msp_0505: Styrene degradation
Organism: unclassified Oscillibacter (metagenomic species pangenome msp_0505)
4 reactions.
The model file names no subsystems; reactions are grouped by the subsystem or pathway that their identifiers have in BiGG, VMH, KEGG or MetaCyc, so a group may be only a fragment of its pathway.

1. AMID5 (rxn03839), EC 3.5.1.4
   H2O + Acrylamide -> NH3 + Acrylate  (cytosol)

2. rxn03799, EC 2.8.3.12
   Acetyl-CoA + Acrylate <-> Acetate + Acrylyl-CoA  (cytosol)

3. rxn03798, EC 2.8.3.1
   Acetate + Lactoyl-CoA <-> Acetyl-CoA + L-Lactate  (cytosol)

4. phenylacetonitrile aminohydrolase (rxn07645), EC 3.5.5.1
   NH3 + PACT -> 2 H2O + H+ + Benzyl cyanide  (cytosol)